Methylglyoxal degradation in Illadopsis cleaveri

Class: Secondary metabolite metabolism. Proteins placed by automatic annotation (unreviewed entries).

Sub-pathway: (R)-lactate from methylglyoxal
Step 1 of 2: lactoylglutathione lyase (EC 4.4.1.5). Genes: Glo1 (ILLCLE_R09369, A0A7L1CFG9)
  (R)-S-lactoylglutathione = methylglyoxal + glutathione [RHEA:19069]
